Pathway: C5-Branched dibasic acid metabolism - Microbacterium aurantiacum
KEGG pathway mcw00660
Organism: Microbacterium aurantiacum (Prokaryotes > Bacteria > Actinomycetota > Microbacterium)
Genes are placed on KEGG's reference pathway by orthology. The organism may not use every step.
Only part of this genome's gene assignments is listed here.
Class: Metabolism > Carbohydrate metabolism

Isoleucine biosynthesis, pyruvate => 2-oxobutanoate (module M00535, partly present)
1. Pyruvate => (R)-2-Methylmalate. Reaction R07399.
2. (R)-2-Methylmalate <=> 2-Methylmaleate. (R)-2-Methylmalate <=> 2-Methylmaleate + H2O (R03896, EC 4.2.1.35). Catalysed by 3-isopropylmalate/(R)-2-methylmalate dehydratase large subunit: A8L33_11525; 3-isopropylmalate/(R)-2-methylmalate dehydratase small subunit: A8L33_11520.
3. 2-Methylmaleate <=> D-erythro-3-Methylmalate. 2-Methylmaleate + H2O <=> D-erythro-3-Methylmalate (R03898, EC 4.2.1.35). Catalysed by 3-isopropylmalate/(R)-2-methylmalate dehydratase large subunit: A8L33_11525; 3-isopropylmalate/(R)-2-methylmalate dehydratase small subunit: A8L33_11520.
4. D-erythro-3-Methylmalate <=> 2-Oxobutanoate. 2-Oxobutanoate + CO2 + NADH + H+ <=> D-erythro-3-Methylmalate + NAD+ (R00994, EC 1.1.1.85). Catalysed by 3-isopropylmalate dehydrogenase: A8L33_11595.

Further reactions
- Pyruvate => (S)-2-Acetolactate. (S)-2-Acetolactate + CO2 <=> 2 Pyruvate (R00226, EC 2.2.1.6). Catalysed by acetolactate synthase I/II/III large subunit: A8L33_05090, A8L33_07030, A8L33_11635; acetolactate synthase I/III small subunit: A8L33_11630.
- (S)-2-Acetolactate => (R)-Acetoin. (S)-2-Acetolactate <=> (R)-Acetoin + CO2 (R02948, EC 4.1.1.5). Catalysed by acetolactate decarboxylase: A8L33_01935.
- Itaconate <=> Itaconyl-CoA. ATP + Itaconate + CoA <=> ADP + Orthophosphate + Itaconyl-CoA (R02404, EC 6.2.1.5). Catalysed by succinyl-CoA synthetase alpha subunit: A8L33_06860; succinyl-CoA synthetase beta subunit: A8L33_06855.
